A KEGG organism pathway
Organism: Alistipes communis (Prokaryotes > Bacteria > Bacteroidota > Alistipes)
Projected from a reference pathway through KEGG orthologs, so not all of it need apply to this organism.

Reaction sequence 1
1) D-Glucose 1-phosphate => dTDP-glucose. dTTP + D-Glucose 1-phosphate <=> Diphosphate + dTDP-glucose (R02328, EC 2.7.7.24). Catalysed by glucose-1-phosphate thymidylyltransferase: A5CBH24_23220.
2) dTDP-glucose => dTDP-4-oxo-6-deoxy-D-glucose. dTDP-glucose <=> dTDP-4-oxo-6-deoxy-D-glucose + H2O (R06513, EC 4.2.1.46). Catalysed by dTDP-glucose 4,6-dehydratase: A5CBH24_23180.
3) dTDP-4-oxo-6-deoxy-D-glucose <=> dTDP-4-dehydro-beta-L-rhamnose (R06514, EC 5.1.3.13). Catalysed by dTDP-4-dehydrorhamnose 3,5-epimerase: A5CBH24_23210.
4) dTDP-4-dehydro-beta-L-rhamnose => dTDP-L-rhamnose. dTDP-L-rhamnose + NADP+ <=> dTDP-4-dehydro-beta-L-rhamnose + NADPH + H+ (R02777, EC 1.1.1.133). Catalysed by dTDP-4-dehydrorhamnose reductase: A5CBH24_23200.

Further reactions
- D-Glucose 1-phosphate <=> D-Glucose 6-phosphate (R08639, EC 5.4.2.2). Catalysed by phosphoglucomutase: A5CBH24_24780.
- D-Glucose => D-Glucose 6-phosphate. ATP + D-Glucose <=> ADP + D-Glucose 6-phosphate (R00299, EC 2.7.1.2). Catalysed by glucokinase: A5CBH24_20420, A5CBH24_11410, A5CBH24_22860.

The pathway described above: Streptomycin biosynthesis - Alistipes communis
KEGG pathway acou00521
Class: Metabolism > Biosynthesis of other secondary metabolites

Streptomycin is an aminocyclitol-aminoglycoside antibiotic produced by Streptomyces griseus. Streptomycin consists of aminocyclitol (streptidine), 6-deoxyhexose (streptose), and N-methyl-L-glucosamine moieties, which are formed by independent biosynthetic pathways. All of the moieties are derived from D-glucose. The streptidine moiety is synthesized via myo-inositol, which is then oxidized at C-1 and transaminated to give scyllo-inosamine. After phosphorylation, the compound is transamidinated by arginine. The same procedure is repeated at the C-3 position. The streptose moiety is made from D-glucose via a dTDP-glucose pathway. The exact biosynthetic route for the N-methyl-L-glucosamine moiety is unknown, though the biosynthetic gene cluster have been proposed.

Modules complete in this genome
- dTDP-L-Rha biosynthesis, Glc-1P => dTDP-L-Rha (M00793)
